Pathway: Arachidonic acid metabolism - Osmia lignaria (orchard mason bee)
KEGG pathway olg00590
Organism: Osmia lignaria (orchard mason bee) (Eukaryotes > Animals > Insects > Hymenoptera)
Projected from a reference pathway through KEGG orthologs, so not all of it need apply to this organism.
Class: Metabolism > Lipid metabolism

## Reactions
Phosphatidylcholine <=> Arachidonate. Phosphatidylcholine + H2O <=> 1-Acyl-sn-glycero-3-phosphocholine + Arachidonate (R01317, EC 3.1.1.4). Catalysed by secretory phospholipase A2: 117607860, 117609511, 117610009, 117604797; phospholipase B1, membrane-associated: 117606621; calcium-independent phospholipase A2: 117604607.
Prostaglandin F2alpha => 15-Keto-prostaglandin F2alpha. Prostaglandin F2alpha + NAD+ <=> 15-Keto-prostaglandin F2alpha + NADH + H+ (R02683, EC 1.1.1.141). Catalysed by 15-hydroxyprostaglandin dehydrogenase (NAD): 117606999, 117607001, 117607002.
Prostaglandin H2 <=> Prostaglandin E2 (R02265, EC 5.3.99.3). Catalysed by microsomal prostaglandin-E synthase 2: 117606028; cytosolic prostaglandin-E synthase: 117607325.
Prostaglandin E2 => (5Z,13E)-11alpha-Hydroxy-9,15-dioxoprost-5,13-dienoate. Prostaglandin E2 + NAD+ <=> (5Z,13E)-11alpha-Hydroxy-9,15-dioxoprost-5,13-dienoate + NADH + H+ (R02580, EC 1.1.1.141). Catalysed by 15-hydroxyprostaglandin dehydrogenase (NAD): 117606999, 117607001, 117607002.
(5Z,13E)-11alpha-Hydroxy-9,15-dioxoprost-5,13-dienoate => (5Z)-11alpha-Hydroxy-9,15-dioxoprostanoate. (5Z)-11alpha-Hydroxy-9,15-dioxoprostanoate + NAD+ <=> (5Z,13E)-11alpha-Hydroxy-9,15-dioxoprost-5,13-dienoate + NADH + H+ (R04556, EC 1.3.1.48). Catalysed by prostaglandin reductase 1: 117607539.
(5Z,13E)-11alpha-Hydroxy-9,15-dioxoprost-5,13-dienoate => (5Z)-11alpha-Hydroxy-9,15-dioxoprostanoate. (5Z)-11alpha-Hydroxy-9,15-dioxoprostanoate + NADP+ <=> (5Z,13E)-11alpha-Hydroxy-9,15-dioxoprost-5,13-dienoate + NADPH + H+ (R04557, EC 1.3.1.48). Catalysed by prostaglandin reductase 1: 117607539.
Prostaglandin E2 => Prostaglandin F2alpha. Prostaglandin F2alpha + NADP+ <=> Prostaglandin E2 + NADPH + H+ (R02581, EC 1.1.1.184, 1.1.1.189). Catalysed by carbonyl reductase 1: 117608714.
Prostaglandin H2 <=> Prostaglandin D2 (R02266, EC 5.3.99.2). Catalysed by prostaglandin-H2 D-isomerase / glutathione transferase: 117601367, 117601412, 117601413.
15(S)-HPETE => (15S)-15-Hydroxy-5,8,11-cis-13-trans-eicosatetraenoate. 2 Glutathione + 15(S)-HPETE <=> Glutathione disulfide + (15S)-15-Hydroxy-5,8,11-cis-13-trans-eicosatetraenoate + H2O (R07035, EC 1.11.1.12). Catalysed by phospholipid-hydroperoxide glutathione peroxidase: 117602899.
Leukotriene B4 => 12-Keto-leukotriene B4. Leukotriene B4 + NAD+ <=> 12-Keto-leukotriene B4 + H+ + NADH (R03863, EC 1.3.1.48). Catalysed by prostaglandin reductase 1: 117607539.
Leukotriene B4 => 12-Keto-leukotriene B4. Leukotriene B4 + NADP+ <=> 12-Keto-leukotriene B4 + H+ + NADPH (R03864, EC 1.3.1.48). Catalysed by prostaglandin reductase 1: 117607539.
Leukotriene C4 => Leukotriene D4. Leukotriene C4 + H2O <=> Leukotriene D4 + L-Glutamate (R09875, EC 3.4.19.14). Catalysed by gamma-glutamyltranspeptidase / glutathione hydrolase / leukotriene-C4 hydrolase: 117605440, 117602640.
5(S)-HPETE => 5(S)-HETE. 2 Glutathione + 5(S)-HPETE <=> Glutathione disulfide + 5(S)-HETE + H2O (R07034, EC 1.11.1.12). Catalysed by phospholipid-hydroperoxide glutathione peroxidase: 117602899.
12(S)-HPETE => 12(S)-HETE. 2 Glutathione + 12(S)-HPETE <=> Glutathione disulfide + 12(S)-HETE + H2O (R13043, EC 1.11.1.12). Catalysed by phospholipid-hydroperoxide glutathione peroxidase: 117602899.
